# Aminobenzoate degradation - Niabella soli
KEGG pathway nso00627
Organism: Niabella soli (Prokaryotes > Bacteria > Bacteroidota > Niabella)
Genes are placed on KEGG's reference pathway by orthology. The organism may not use every step.
Class: Metabolism > Xenobiotics biodegradation and metabolism

[Reactions]
- Benzoyl phosphate => Benzoate. Benzoyl phosphate + H2O <=> Benzoate + Orthophosphate (R01421, EC 3.6.1.7). Catalysed by acylphosphatase: NIASO_04050.
- Phenol => 4-Hydroxybenzoate. 4-Hydroxybenzoate <=> Phenol + CO2 (R01238, EC 4.1.1.61). Catalysed by flavin prenyltransferase: NIASO_02220.
